A KEGG organism pathway
Organism: Aerophototrophica crusticola (Prokaryotes > Bacteria > Alphaproteobacteria > Aerophototrophica)
Derived from the reference map by orthology, which does not show that the pathway is active here.
Only part of this genome's gene assignments is listed here.

Genes:
rplA (HHL28_11605): large subunit ribosomal protein L1 [K02863]
rplJ (HHL28_11600): large subunit ribosomal protein L10 [K02864]
rplN (HHL28_11505): large subunit ribosomal protein L14 [K02874]
rplP (HHL28_11520): large subunit ribosomal protein L16 [K02878]
rplQ (HHL28_11430): large subunit ribosomal protein L17 [K02879]
rplR (HHL28_11475): large subunit ribosomal protein L18 [K02881]
rplB (HHL28_11540): large subunit ribosomal protein L2 [K02886]
rplT (HHL28_13350): large subunit ribosomal protein L20 [K02887]
rplU (HHL28_14075): large subunit ribosomal protein L21 [K02888]
rplV (HHL28_11530): large subunit ribosomal protein L22 [K02890]
rplX (HHL28_11500): large subunit ribosomal protein L24 [K02895]
rpmA (HHL28_14070): large subunit ribosomal protein L27 [K02899]
rpmB (HHL28_16820): large subunit ribosomal protein L28 [K02902]
rpmC (HHL28_11515): large subunit ribosomal protein L29 [K02904]
rplC (HHL28_11555): large subunit ribosomal protein L3 [K02906]
rpmD (HHL28_11465): large subunit ribosomal protein L30 [K02907]
rpmE (HHL28_03655): large subunit ribosomal protein L31 [K02909]
rpmF (HHL28_05815): large subunit ribosomal protein L32 [K02911]
rpmG (HHL28_08460): large subunit ribosomal protein L33 [K02913]
rpmH (HHL28_00995): large subunit ribosomal protein L34 [K02914]
rpmI (HHL28_13345): large subunit ribosomal protein L35 [K02916]
rpmJ (HHL28_13535): large subunit ribosomal protein L36 [K02919]
rplE (HHL28_11495): large subunit ribosomal protein L5 [K02931]
rplL (HHL28_11595): large subunit ribosomal protein L7/L12 [K02935]
rplI (HHL28_04265): large subunit ribosomal protein L9 [K02939]
rpsA (HHL28_17785): small subunit ribosomal protein S1 [K02945]
rpsK (HHL28_11440): small subunit ribosomal protein S11 [K02948]
rpsM (HHL28_11445): small subunit ribosomal protein S13 [K02952]
rpsN (HHL28_11490): small subunit ribosomal protein S14 [K02954]
rpsO (HHL28_00545): small subunit ribosomal protein S15 [K02956]
rpsP (HHL28_02315): small subunit ribosomal protein S16 [K02959]
rpsQ (HHL28_11510): small subunit ribosomal protein S17 [K02961]
rpsS (HHL28_11535): small subunit ribosomal protein S19 [K02965]
rpsB (HHL28_06410): small subunit ribosomal protein S2 [K02967]
HHL28_02095: 30S ribosomal protein S21 [K02970]
rpsC (HHL28_11525): small subunit ribosomal protein S3 [K02982]
rpsD (HHL28_08610): small subunit ribosomal protein S4 [K02986]
rpsE (HHL28_11470): small subunit ribosomal protein S5 [K02988]
rpsF (HHL28_04275): small subunit ribosomal protein S6 [K02990]
rpsG (HHL28_11575): small subunit ribosomal protein S7 [K02992]
rpsH (HHL28_11485): small subunit ribosomal protein S8 [K02994]
rpsI (HHL28_05910): small subunit ribosomal protein S9 [K02996]

The pathway described above: Ribosome - Aerophototrophica crusticola
KEGG pathway acru03010
Class: Genetic Information Processing > Translation
